Organism: Candidatus Nitrosocosmicus arcticus. Proteins placed by automatic annotation (unreviewed entries).

Sub-pathway: L-seryl-tRNA(Sec) from L-serine and tRNA(Sec)
Step 1 of 1: serine--tRNA ligase (EC 6.1.1.11). Genes: serS (NARC_30172, A0A557SXX1)
  tRNA(Sec) + L-serine + ATP = L-seryl-tRNA(Sec) + AMP + diphosphate + H(+) [RHEA:42580]
  tRNA(Ser) + L-serine + ATP = L-seryl-tRNA(Ser) + AMP + diphosphate + H(+) [RHEA:12292]

Pathway: selenocysteinyl-tRNA(Sec) biosynthesis (aminoacyl-trna biosynthesis) in Candidatus Nitrosocosmicus arcticus.
